A KEGG organism pathway
Organism: Singulisphaera acidiphila (Prokaryotes > Bacteria > Planctomycetota > Singulisphaera)
Genes are placed on KEGG's reference pathway by orthology. The organism may not use every step.

## Interactions and regulation (reference wiring, genes placed by orthology)
- Key: -> activation, -| inhibition, => induced expression, =| repressed expression, --- binding, -+- dissociation, ..> indirect effect, -/- lost interaction, ... state change.
- Sinac_4445 [cpxR] => Sinac_4277 [degP] group (Sinac_4277 [degP], Sinac_1562 [degP], Sinac_0451 [degP], Sinac_6094 [degP], Sinac_5079 [degP], Sinac_5148 [degP], Sinac_6470 [degP], Sinac_7566 [degP], Sinac_6514 [degP], Sinac_6779 [degP], Sinac_0780 [degP], Sinac_0130 [degP]); Sinac_1404 [PPIA]
- Sinac_3720 [lpxA]/Sinac_5598 [lpxA] -> KDO2-lipid A

## Genes
- Sinac_4445: response regulator with CheY-like receiver domain and winged-helix DNA-binding domain [K07662]
- Sinac_4277: trypsin-like serine protease with C-terminal PDZ domain [K04771; EC 3.4.21.107]
- Sinac_1562: trypsin-like serine protease with C-terminal PDZ domain [K04771; EC 3.4.21.107]
- Sinac_0451: trypsin-like serine protease with C-terminal PDZ domain [K04771; EC 3.4.21.107]
- Sinac_6094: trypsin-like serine protease with C-terminal PDZ domain [K04771; EC 3.4.21.107]
- Sinac_5079: trypsin-like serine protease with C-terminal PDZ domain [K04771; EC 3.4.21.107]
- Sinac_5148: trypsin-like serine protease with C-terminal PDZ domain [K04771; EC 3.4.21.107]
- Sinac_6470: trypsin-like serine protease with C-terminal PDZ domain [K04771; EC 3.4.21.107]
- Sinac_7566: trypsin-like serine protease with C-terminal PDZ domain [K04771; EC 3.4.21.107]
- Sinac_6514: trypsin-like serine protease with C-terminal PDZ domain [K04771; EC 3.4.21.107]
- Sinac_6779: trypsin-like serine protease with C-terminal PDZ domain [K04771; EC 3.4.21.107]
- Sinac_0780: trypsin-like serine protease with C-terminal PDZ domain [K04771; EC 3.4.21.107]
- Sinac_0130: trypsin-like serine protease with C-terminal PDZ domain [K04771; EC 3.4.21.107]
- Sinac_1404: peptidyl-prolyl cis-trans isomerase (rotamase) - cyclophilin family [K03767; EC 5.2.1.8]
- Sinac_5733: RND family efflux transporter, MFP subunit [K03585]
- Sinac_7163: RND family efflux transporter, MFP subunit [K03585]
- Sinac_6895: RND family efflux transporter, MFP subunit [K03585]
- Sinac_3720: acyl-(acyl-carrier-protein)--UDP-N-acetylglucosamine O-acyltransferase [K00677; EC 2.3.1.129]
- Sinac_5598: acyl-(acyl-carrier-protein)--UDP-N-acetylglucosamine O-acyltransferase [K00677; EC 2.3.1.129]

The pathway described above: Cationic antimicrobial peptide (CAMP) resistance - Singulisphaera acidiphila
KEGG pathway saci01503
Class: Human Diseases > Drug resistance: antimicrobial

Cationic antimicrobial peptides (CAMPs) play an important role in host defense against microbial infection and are key components of the innate immune response. These are found among all classes of life ranging from prokaryotes to humans. In addition to the natural peptides, thousands of synthetic variants have been produced. CAMPs weaken the integrity of the bacterial inner and outer membranes and subsequently kill bacterial cells. On the other hand, bacteria have developed a number of mechanisms against CAMPs. These resistance mechanisms include decreased affinity to CAMPs by substitution of anionic cell surface constituents with cationic molecules; biosynthesis and crosslinking of cell envelope components; external trapping mechanisms that bind or neutralize the CAMPs by direct secretion of proteins, or the release of CAMPs binding molecules from the host cell surface; membrane efflux pumps; and production of peptidases.
